MapMan bin: Redox homeostasis > glutathione-based redox regulation > glutathione biosynthesis > glutathione synthetase (GS)
Species: Avicennia marina
Database: MapMan bin assignment (PLAZA 5.0)
Identifier: 10.3.1.2
Parent bin: Redox homeostasis > glutathione-based redox regulation > glutathione biosynthesis

Genes assigned to this bin (1):
- MSTRG.8108
